Organism: Candidatus Nitrosopumilus salarius BD31. Proteins placed by automatic annotation (unreviewed entries).

Other members. Genes: serB (BD31_I0609, I3D304)

Pathway: L-serine biosynthesis (amino-acid biosynthesis) in Candidatus Nitrosopumilus salarius BD31.
